EMBL GEMs Niveispirillum irakense DSM 11586: Alternate Carbon Metabolism
Organism: Niveispirillum irakense DSM 11586
113 reactions and 106 genes.
The model file names no subsystems; reactions are grouped by the subsystem or pathway that their identifiers have in BiGG, VMH, KEGG or MetaCyc, so a group may be only a fragment of its pathway.

1. 2-dehydro-D-gluconate reductase (NADH) (2DGLCNRx)
   H+ + Nicotinamide adenine dinucleotide - reduced + 2-Dehydro-D-gluconate => D-Gluconate + Nicotinamide adenine dinucleotide  (cytosol)
   Genes: WP_029012109.1

2. 5-dehydro-D-gluconate reductase (5DGLCNR), EC 1.1.1.69
   5-Dehydro-D-gluconate + H+ + Nicotinamide adenine dinucleotide phosphate - reduced <=> D-Gluconate + Nicotinamide adenine dinucleotide phosphate  (cytosol)
   Genes: WP_029012800.1 or WP_029014535.1

3. 2-dehydro-D-gluconate reductase (NADPH) (2DGLCNRy), EC 1.1.1.215
   H+ + Nicotinamide adenine dinucleotide phosphate - reduced + 2-Dehydro-D-gluconate => D-Gluconate + Nicotinamide adenine dinucleotide phosphate  (cytosol)
   Genes: WP_029012109.1

4. 2hh24dd hydratase (2HH24DDH1)
   H2O + 2-Hydroxyhepta-2-4-dienedioate => 2,4-Dihydroxyhept-2-enedioate  (cytosol)

5. 2,4-dihydroxyhept-2-ene-1,7-dioic acid aldolase (DHEDAA), EC 4.1.2.52
   2,4-Dihydroxyhept-2-enedioate => Pyruvate + Succinic semialdehyde  (cytosol)
   Genes: WP_029013217.1

6. 2-dehydro-3-deoxy-6-phosphogalactonate aldolase (DDPGALA), EC 4.1.2.55
   2-Dehydro-3-deoxy-D-galactonate 6-phosphate <=> Glyceraldehyde 3-phosphate + Pyruvate  (cytosol)
   Genes: WP_084437754.1

7. Tagatose-bisphosphate aldolase (TGBPA), EC 4.1.2.40
   D-Tagatose 1,6-biphosphate <=> Dihydroxyacetone phosphate + Glyceraldehyde 3-phosphate  (cytosol)

8. Glycerol-3-phosphate dehydrogenase (NADP) (G3PD2), EC 1.1.1.94
   Glycerol 3-phosphate + Nicotinamide adenine dinucleotide phosphate <=> Dihydroxyacetone phosphate + H+ + Nicotinamide adenine dinucleotide phosphate - reduced  (cytosol)
   Genes: WP_029014062.1

9. Methylisocitrate lyase (MCITL2), EC 4.1.3.30
   Methylisocitrate <=> Pyruvate + Succinate  (cytosol)
   Genes: WP_029013508.1

10. Propanoyl-CoA: succinate CoA-transferase (PPCSCT), EC 2.8.3.1
   Propanoyl-CoA + Succinate => Propionate (n-C3:0) + Succinyl-CoA  (cytosol)
   Genes: WP_029012120.1

11. Acetate-CoA ligase (ADP-forming) (ACCOAL), EC 6.2.1.13
   ATP + Coenzyme A + Propionate (n-C3:0) => ADP + Phosphate + Propanoyl-CoA  (cytosol)
   Genes: WP_029012056.1

12. Methylmalonyl-CoA mutase (MMM)
   Succinyl-CoA => (S)-Methylmalonyl-CoA  (cytosol)
   Genes: WP_029014980.1

13. Methylmalonyl-CoA decarboxylase (MMCD), EC 4.1.1.9
   H+ + (S)-Methylmalonyl-CoA => CO2 + Propanoyl-CoA  (cytosol)

14. Methylmalonyl-CoA epimerase (MME), EC 5.1.99.1
   (R)-Methylmalonyl-CoA <=> (S)-Methylmalonyl-CoA  (cytosol)
   Genes: WP_029014778.1 or WP_051329711.1

15. Methylmalonyl-CoA mutase (MMM2), EC 5.4.99.2
   Succinyl-CoA => (R)-Methylmalonyl-CoA  (cytosol)
   Genes: WP_029014980.1

16. 3-hydroxycinnamate hydroxylase (3HCINNMH), EC 1.14.13.127
   3-hydroxycinnamic acid + H+ + Nicotinamide adenine dinucleotide - reduced + O2 => 2,3-dihydroxicinnamic acid + H2O + Nicotinamide adenine dinucleotide  (cytosol)
   Genes: WP_029013512.1 or WP_029015036.1 or WP_084438047.1

17. 2,3-dihydroxycinnamate 1,2-dioxygenase (DHCINDO), EC 1.13.11.16
   2,3-dihydroxicinnamic acid + O2 => H+ + 2-hydroxy-6-ketononatrienedioate  (cytosol)

18. 2-hydroxy-6-ketononotrienedioate hydrolase (HKNTDH), EC 3.7.1.14
   H2O + 2-hydroxy-6-ketononatrienedioate => Fumarate + H+ + 2-Oxopent-4-enoate  (cytosol)
   Genes: WP_029012245.1 or WP_035709006.1

19. 2-oxopent-4-enoate hydratase (OP4ENH), EC 4.2.1.80
   H2O + 2-Oxopent-4-enoate => 4-Hydroxy-2-oxopentanoate  (cytosol)
   Genes: WP_029015046.1

20. 4-hydroxy-2-oxopentanoate aldolase (HOPNTAL), EC 4.1.3.39
   4-Hydroxy-2-oxopentanoate => Acetaldehyde + Pyruvate  (cytosol)
   Genes: WP_029015040.1

21. Aldehyde dehydrogenase (acetaldehyde, NAD) (ALDD2x), EC 1.2.1.5
   Acetaldehyde + H2O + Nicotinamide adenine dinucleotide => Acetate + 2 H+ + Nicotinamide adenine dinucleotide - reduced  (cytosol)
   Genes: WP_029012704.1 or WP_029013253.1 or WP_029013474.1 or WP_029013530.1 or WP_029014964.1

22. Aldehyde dehydrogenase (acetaldehyde, NADP) (ALDD2y), EC 1.2.1.5
   Acetaldehyde + H2O + Nicotinamide adenine dinucleotide phosphate => Acetate + 2 H+ + Nicotinamide adenine dinucleotide phosphate - reduced  (cytosol)
   Genes: WP_029012704.1 or WP_029013253.1

23. Arabinose-5-phosphate isomerase (A5PISO), EC 5.3.1.13
   D-Ribulose 5-phosphate <=> D-Arabinose 5-phosphate  (cytosol)
   Genes: WP_029015016.1

24. N-acetylmuramate 6-phosphate hydrolase (ACM6PH), EC 4.2.1.126
   N-acetylmuramate 6-phosphate + H2O => N-Acetyl-D-glucosamine 6-phosphate + D-Lactate  (cytosol)

25. N-acetylglucosamine-6-phosphate deacetylase (AGDC), EC 3.5.1.25
   N-Acetyl-D-glucosamine 6-phosphate + H2O => Acetate + D-Glucosamine 6-phosphate  (cytosol)
   Genes: WP_029014869.1 or WP_051330606.1

26. N-acetylmannosamine 6-phosphate epimerase (AMANAPEr), EC 5.1.3.9
   N-Acetyl-D-mannosamine 6-phosphate <=> N-Acetyl-D-glucosamine 6-phosphate  (cytosol)

27. Alcohol dehydrogenase (methanol) (ALCD1), EC 1.1.1.244
   Methanol + Nicotinamide adenine dinucleotide <=> Formaldehyde + H+ + Nicotinamide adenine dinucleotide - reduced  (cytosol)
   Genes: WP_029013230.1

28. Alcohol dehydrogenase (glycerol) (ALCD19), EC 1.1.1.72
   D-Glyceraldehyde + H+ + Nicotinamide adenine dinucleotide - reduced <=> Glycerol + Nicotinamide adenine dinucleotide  (cytosol)
   Genes: WP_029012834.1

29. Glycerol kinase (GLYK), EC 2.7.1.30
   ATP + Glycerol => ADP + Glycerol 3-phosphate + H+  (cytosol)
   Genes: WP_029013129.1

30. Glycerol-3-phosphatase (G3PT), EC 3.1.3.21
   Glycerol 3-phosphate + H2O => Glycerol + Phosphate  (cytosol)
   Genes: WP_029012198.1

31. Aldehyde dehydrogenase (propanal, NADP) (ALDD3y)
   H2O + Nicotinamide adenine dinucleotide phosphate + Propanal => 2 H+ + Nicotinamide adenine dinucleotide phosphate - reduced + Propionate (n-C3:0)  (cytosol)
   Genes: WP_029012704.1

32. Aldehyde dehydrogenase (butanal, NAD) (ALDD4)
   Butanal + H2O + Nicotinamide adenine dinucleotide => Butyrate (n-C4:0) + 2 H+ + Nicotinamide adenine dinucleotide - reduced  (cytosol)
   Genes: WP_029013530.1

33. Altronate hydrolase (ALTRH), EC 4.2.1.7
   D-Altronate => 2-Dehydro-3-deoxy-D-gluconate + H2O  (cytosol)
   Genes: WP_029013589.1

34. 2-dehydro-3-deoxygluconokinase (DDGLK), EC 2.7.1.45
   2-Dehydro-3-deoxy-D-gluconate + ATP => 2-Dehydro-3-deoxy-D-gluconate 6-phosphate + ADP + H+  (cytosol)
   Genes: WP_029013582.1

35. N-acetyl-D-mannosamine kinase (AMANK), EC 2.7.1.60
   N-Acetyl-D-mannosamine + ATP => N-Acetyl-D-mannosamine 6-phosphate + ADP + H+  (cytosol)
   Genes: WP_084437715.1

36. L-fucose isomerase (ARABDI), EC 5.3.1.3
   D Arabinose <=> D-Ribulose  (cytosol)
   Genes: WP_051329735.1

37. 6-phospho-beta-glucosidase (BGLA1)
   H2O + 6pgg c => D-Glucose 6-phosphate + D-Glucose  (cytosol)
   Genes: WP_029013155.1

38. Phosphoglucomutase (PGMT), EC 5.4.2.5
   D-Glucose 1-phosphate <=> D-Glucose 6-phosphate  (cytosol)
   Genes: WP_029012198.1

39. Alpha,alpha-trehalose-phosphate synthase (UDP-forming) (TRE6PS), EC 2.4.1.15
   D-Glucose 6-phosphate + UDPglucose => H+ + Alpha,alpha'-Trehalose 6-phosphate + UDP  (cytosol)
   Genes: WP_051330337.1

40. Trehalose-6-phosphate hydrolase (TRE6PH), EC 3.2.1.93
   H2O + Alpha,alpha'-Trehalose 6-phosphate => D-Glucose 6-phosphate + D-Glucose  (cytosol)
   Genes: WP_051330637.1

41. Trehalose-phosphatase (TRE6PP), EC 3.1.3.12
   H2O + Alpha,alpha'-Trehalose 6-phosphate => Phosphate + Trehalose  (cytosol)
   Genes: WP_051330337.1 or WP_084437884.1

42. Maltose trehalose isomerase (MTI), EC 5.4.99.16
   Trehalose <=> Maltose  (cytosol)
   Genes: WP_029014929.1

43. Amylomaltase (maltotriose) (AMALT1), EC 2.4.1.25
   Maltose + Maltotriose => D-Glucose + Maltotetraose  (cytosol)
   Genes: WP_029014873.1

44. Amylomaltase (maltotetraose) (AMALT2), EC 2.4.1.25
   Maltose + Maltotetraose => D-Glucose + Maltopentaose  (cytosol)
   Genes: WP_029014873.1

45. Amylomaltase (maltopentaose) (AMALT3), EC 2.4.1.25
   Maltose + Maltopentaose => D-Glucose + Maltohexaose  (cytosol)
   Genes: WP_029014873.1

46. Amylomaltase (maltohexaose) (AMALT4), EC 2.4.1.25
   Maltose + Maltohexaose => D-Glucose + Maltoheptaose  (cytosol)
   Genes: WP_029014873.1

47. Maltodextrin glucosidase (maltoheptaose) (MLTG5), EC 3.2.1.20
   H2O + Maltoheptaose => D-Glucose + Maltohexaose  (cytosol)
   Genes: WP_051330637.1

48. Maltodextrin glucosidase (maltohexaose) (MLTG4), EC 3.2.1.20
   H2O + Maltohexaose => D-Glucose + Maltopentaose  (cytosol)
   Genes: WP_051330637.1

49. Maltodextrin glucosidase (maltopentaose) (MLTG3), EC 3.2.1.74
   H2O + Maltopentaose => D-Glucose + Maltotetraose  (cytosol)
   Genes: WP_051330637.1

50. Maltodextrin glucosidase (maltotetraose) (MLTG2)
   H2O + Maltotetraose => D-Glucose + Maltotriose  (cytosol)
   Genes: WP_051330637.1

51. Maltodextrin glucosidase (maltotriose) (MLTG1), EC 3.2.1.20
   H2O + Maltotriose => D-Glucose + Maltose  (cytosol)
   Genes: WP_051330637.1

52. Maltooligosyltrehalose synthase (maltotetraose) (MOTS1)
   Maltotetraose => Maltosyltrehalose  (cytosol)
   Genes: WP_029012959.1

53. Maltooligosyltrehalose trehalohydrolase (maltosyltrehalose) (MOTH1)
   H2O + Maltosyltrehalose => Maltose + Trehalose  (cytosol)
   Genes: WP_035706446.1

54. Alpha,alpha-trehalase (TREH), EC 3.2.1.28
   H2O + Trehalose => 2 D-Glucose  (cytosol)
   Genes: WP_029012965.1

55. Maltooligosyltrehalose synthase (maltopentaose) (MOTS2)
   Maltopentaose => Maltotriosyltrehalose  (cytosol)
   Genes: WP_029012959.1

56. Maltooligosyltrehalose trehalohydrolase (maltotriosyltrehalose) (MOTH2)
   H2O + Maltotriosyltrehalose => Maltotriose + Trehalose  (cytosol)
   Genes: WP_035706446.1

57. Maltooligosyltrehalose synthase (maltohexaose) (MOTS3)
   Maltohexaose => Maltotetraosyltrehalose  (cytosol)
   Genes: WP_029012959.1

58. Maltooligosyltrehalose trehalohydrolase (maltotetraosyltrehalose) (MOTH3)
   H2O + Maltotetraosyltrehalose => Maltotetraose + Trehalose  (cytosol)
   Genes: WP_035706446.1

59. Maltooligosyltrehalose synthase (maltoheptaose) (MOTS4)
   Maltoheptaose => Maltopentaosyltrehalose  (cytosol)
   Genes: WP_029012959.1

60. Maltooligosyltrehalose trehalohydrolase (maltopentaosyltrehalose) (MOTH4)
   H2O + Maltopentaosyltrehalose => Maltopentaose + Trehalose  (cytosol)
   Genes: WP_035706446.1

61. 3,5-cyclic-nucleotide phosphodiesterase (CDGUNPD)
   H2O + Cyclic diguanosine monophosphate => H+ + 5-Phosphoguanylyl(3->5)guanosine  (cytosol)
   Genes: WP_029013386.1 or WP_029014383.1 or WP_051330059.1 or WP_051330314.1 or WP_084438184.1 or WP_084438291.1

62. Cytidine hydrolase (CYTDH), EC 3.2.2.8
   Cytidine + H2O => Cytosine + D-Ribose  (cytosol)
   Genes: WP_035705318.1 or WP_051330359.1

63. Ribokinase (RBK), EC 2.7.1.15
   ATP + D-Ribose => ADP + H+ + Alpha-D-Ribose 5-phosphate  (cytosol)
   Genes: WP_029013089.1

64. D(-)-tartrate dehydratase (DTARTD), EC 4.2.1.81
   D-tartrate => H2O + Oxaloacetate  (cytosol)
   Genes: WP_029011838.1

65. Formyl-CoA Transferase (FORCT), EC 2.8.3.16
   Formyl-CoA + Oxalate <=> Formate + Oxalyl-CoA  (cytosol)
   Genes: WP_029012695.1

66. D-galactose 1-phosphatase (GAL1PPpp), EC 3.1.3.94
   Alpha-D-Galactose 1-phosphate + H2O => D-Galactose + Phosphate  (periplasm)
   Genes: WP_051330675.1

67. Galactonate dehydratase (GALCTND), EC 4.2.1.6
   D-Galactonate => 2-Dehydro-3-deoxy-D-galactonate + H2O  (cytosol)
   Genes: WP_029012569.1 or WP_084437754.1

68. 2-dehydro-3-deoxygalactonokinase (DDGALK), EC 2.7.1.58
   2-Dehydro-3-deoxy-D-galactonate + ATP => 2-Dehydro-3-deoxy-D-galactonate 6-phosphate + ADP + H+  (cytosol)
   Genes: WP_051330069.1

69. Galactitol-1-phosphate dehydrogenase (GLTPD), EC 1.1.1.251, 1.1.1.
   Galactitol 1-phosphate + Nicotinamide adenine dinucleotide <=> H+ + Nicotinamide adenine dinucleotide - reduced + D-Tagatose 6-phosphate  (cytosol)
   Genes: WP_029012379.1

70. Phosphofructokinase (PFK_2), EC 2.7.1.56
   ATP + D-Tagatose 6-phosphate => ADP + H+ + D-Tagatose 1,6-biphosphate  (cytosol)
   Genes: WP_029013976.1

71. Glucuronate isomerase (D-glucuronate) (GUI1), EC 5.3.1.12
   D-Glucuronate <=> D-Fructuronate  (cytosol)
   Genes: WP_029012831.1

72. Mannonate oxidoreductase (MANAO), EC 1.1.1.57
   D-Mannonate + Nicotinamide adenine dinucleotide <=> D-Fructuronate + H+ + Nicotinamide adenine dinucleotide - reduced  (cytosol)
   Genes: WP_035707160.1

73. Glucuronate isomerase (D-galacturonate) (GUI2), EC 5.3.1.12
   D-Galacturonate <=> D-Tagaturonate  (cytosol)
   Genes: WP_029012831.1

74. Tagaturonate reductase (TAGURr), EC 1.1.1.58
   D-Altronate + Nicotinamide adenine dinucleotide <=> H+ + Nicotinamide adenine dinucleotide - reduced + D-Tagaturonate  (cytosol)

75. Hydroxypyruvate isomerase (HPYRI), EC 5.3.1.22
   Hydroxypyruvate <=> 2-Hydroxy-3-oxopropanoate  (cytosol)
   Genes: WP_029012790.1

76. Tartronate semialdehyde reductase (TRSARr), EC 1.1.1.60
   2-Hydroxy-3-oxopropanoate + H+ + Nicotinamide adenine dinucleotide - reduced <=> (R)-Glycerate + Nicotinamide adenine dinucleotide  (cytosol)

77. Hydroxypyruvate reductase (NADH) (HPYRRx), EC 1.1.1.81
   H+ + Hydroxypyruvate + Nicotinamide adenine dinucleotide - reduced => (R)-Glycerate + Nicotinamide adenine dinucleotide  (cytosol)
   Genes: WP_029012109.1 or WP_029013054.1 or WP_029013243.1 or WP_029013551.1 or WP_029014114.1 or WP_035707104.1 or WP_051329992.1 or WP_084438495.1

78. Hydroxypyruvate reductase (NADPH) (HPYRRy), EC 1.1.1.81
   H+ + Hydroxypyruvate + Nicotinamide adenine dinucleotide phosphate - reduced => (R)-Glycerate + Nicotinamide adenine dinucleotide phosphate  (cytosol)
   Genes: WP_029012109.1 or WP_029013243.1 or WP_051329992.1 or WP_084438495.1

79. B-galactosidase (LACZ), EC 3.2.1.23
   H2O + Lactose => D-Galactose + D-Glucose  (cytosol)
   Genes: WP_029013062.1 or WP_029013104.1 or WP_029014012.1 or WP_029014955.1 or WP_035709002.1

80. Galactokinase (GALKr), EC 2.7.1.6
   ATP + D-Galactose <=> ADP + Alpha-D-Galactose 1-phosphate + H+  (cytosol)

81. B-galactosidase (LACZpp), EC 3.2.1.23
   H2O + Lactose => D-Galactose + D-Glucose  (periplasm)
   Genes: WP_029012940.1 or WP_029014012.1 or WP_035707142.1

82. Lactaldehyde dehydrogenase (LCADi), EC 1.2.1.22
   H2O + L-Lactaldehyde + Nicotinamide adenine dinucleotide => 2 H+ + L-Lactate + Nicotinamide adenine dinucleotide - reduced  (cytosol)
   Genes: WP_029012704.1 or WP_029012834.1 or WP_029013253.1 or WP_029013474.1 or WP_029013530.1

83. Lacaldehyde reductase (S-propane-1,2-diol forming) (LCARS), EC 1.1.1.77
   H+ + L-Lactaldehyde + Nicotinamide adenine dinucleotide - reduced <=> (S)-Propane-1,2-diol + Nicotinamide adenine dinucleotide  (cytosol)

84. Malate decarboxylating oxidoreductase (decarboxylating) (MALDDH), EC 1.1.1.83
   D-Malate + Nicotinamide adenine dinucleotide => CO2 + Nicotinamide adenine dinucleotide - reduced + Pyruvate  (cytosol)
   Genes: WP_029013256.1 or WP_029013420.1

85. 2-methylcitrate dehydratase (MCITD), EC 4.2.1.79
   2-Methylcitrate => Cis-2-Methylaconitate + H2O  (cytosol)
   Genes: WP_035707098.1

86. 2-methylisocitrate dehydratase (MICITDr), EC 4.2.1.99
   Cis-2-Methylaconitate + H2O <=> Methylisocitrate  (cytosol)
   Genes: WP_029012127.1

87. D-mannonate hydrolyase (MNNH), EC 4.2.1.8
   D-Mannonate => 2-Dehydro-3-deoxy-D-gluconate + H2O  (cytosol)
   Genes: WP_029012819.1

88. Phenylacetate-CoA ligase (PACCOAL), EC 6.2.1.30
   ATP + Coenzyme A + Phenylacetic acid => AMP + Phenylacetyl-CoA + Diphosphate  (cytosol)
   Genes: WP_035704762.1

89. Ring 1,2-phenylacetyl-CoA epoxidase (NADPH) (PACCOAE)
   H+ + Nicotinamide adenine dinucleotide phosphate - reduced + O2 + Phenylacetyl-CoA => H2O + Nicotinamide adenine dinucleotide phosphate + Ring 1,2-epoxyphenylacetyl-CoA  (cytosol)

90. Ring 1,2-epoxyphenylacetyl-CoA isomerase (oxepin-CoA forming) (REPHACCOAI)
   Ring 1,2-epoxyphenylacetyl-CoA <=> 2-oxepin-2(3H)-ylideneacetyl-CoA  (cytosol)
   Genes: WP_029012738.1 or WP_051329717.1

91. Oxepin-CoA hydrolase/ 3-oxo-5,6-dehydrosuberyl-CoA semialdehyde dehydrogenase (NADP+) (OXCOAHDH)
   2-oxepin-2(3H)-ylideneacetyl-CoA + 2 H2O + Nicotinamide adenine dinucleotide phosphate => 3-oxo-5,6-dehydrosuberyl-CoA + 2 H+ + Nicotinamide adenine dinucleotide phosphate - reduced  (cytosol)
   Genes: WP_029011864.1 or WP_029012679.1

92. 3-oxo-5,6-dehydrosuberyl-CoA thiolase (OXDHCOAT), EC 2.3.1.223
   3-oxo-5,6-dehydrosuberyl-CoA + Coenzyme A => 2,3-dehydroadipyl-CoA + Acetyl-CoA  (cytosol)
   Genes: (WP_029012738.1 and WP_029014903.1) or (WP_029014903.1 and WP_051329717.1)

93. 2,3-dehydroadipyl-CoA hydratase (DHACOAH), EC 4.2.1.17
   2,3-dehydroadipyl-CoA + H2O <=> (3S)-3-Hydroxyadipyl-CoA  (cytosol)
   Genes: WP_029013836.1 or WP_084438368.1

94. 3-hydroxyadipyl-CoA dehydrogenase (NAD+) (HADPCOADH3), EC 1.1.1.35
   (3S)-3-Hydroxyadipyl-CoA + Nicotinamide adenine dinucleotide <=> H+ + Nicotinamide adenine dinucleotide - reduced + 3-Oxoadipyl-CoA  (cytosol)

95. Phosphoglycolate phosphatase (PGLYCP), EC 3.1.3.18
   2-Phosphoglycolate + H2O => Glycolate + Phosphate  (cytosol)
   Genes: WP_029014354.1 or WP_035707456.1 or WP_051329952.1 or WP_084438625.1

96. Phosphomannomutase (PMANM), EC 5.4.2.8
   D-Mannose 1-phosphate <=> D-Mannose 6-phosphate  (cytosol)
   Genes: WP_029012003.1

97. Mannose 6-phosphate phosphatase (MN6PP)
   H2O + D-Mannose 6-phosphate => D-Mannose + Phosphate  (cytosol)
   Genes: WP_029011908.1

98. Hexokinase (D-mannose:ATP) (HEX4), EC 2.7.1.7
   ATP + D-Mannose => ADP + H+ + D-Mannose 6-phosphate  (cytosol)

99. Phosphopentomutase 2 (deoxyribose) (PPM2), EC 5.4.2.7
   2-Deoxy-D-ribose 1-phosphate <=> 2-Deoxy-D-ribose 5-phosphate  (cytosol)

100. Deoxyribose-phosphate aldolase (DRPA), EC 4.1.2.4
   2-Deoxy-D-ribose 5-phosphate => Acetaldehyde + Glyceraldehyde 3-phosphate  (cytosol)
   Genes: WP_051329856.1

101. Sucrose hydrolyzing enzyme (SUCR), EC 3.2.1.48
   H2O + Sucrose => D-Fructose + D-Glucose  (cytosol)
   Genes: WP_051330637.1

102. Hexokinase (D-fructose:ATP) (HEX7), EC 2.7.1.4
   ATP + D-Fructose => ADP + D-Fructose 6-phosphate + H+  (cytosol)
   Genes: WP_029014928.1 or WP_035707153.1

103. Taurine dioxygenase (TAUDO), EC 1.14.11.17
   2-Oxoglutarate + O2 + Taurine => Aminoacetaldehyde + CO2 + H+ + Sulfite + Succinate  (cytosol)
   Genes: WP_029015052.1

104. Alpha,alpha-trehalase (periplasm) (TREHpp), EC 3.2.1.28
   H2O + Trehalose => 2 D-Glucose  (periplasm)
   Genes: WP_029012965.1

105. UDPglucose 4-epimerase (UDPG4E), EC 5.1.3.2
   UDPglucose <=> UDPgalactose  (cytosol)
   Genes: WP_029011457.1 or WP_029012799.1 or WP_084437604.1

106. Uridine hydrolase (URIH), EC 3.2.2.3
   H2O + Uridine => D-Ribose + Uracil  (cytosol)
   Genes: WP_035705318.1 or WP_051330359.1

107. 3-methyl-2-oxopentanoate dehydrogenase (ferredoxin) (VOR3b)
   (S)-3-Methyl-2-oxopentanoate + Coenzyme A + Ferredoxin (oxidized form 4:2) <=> CO2 + H+ + 2-Methylbutanoyl-CoA + Ferredoxin (reduced form 4:2)  (cytosol)

108. Xylose isomerase (XYLI1), EC 5.3.1.5
   D-Xylose <=> D-Xylulose  (cytosol)

109. Xylulokinase (XYLK), EC 2.7.1.17
   ATP + D-Xylulose => ADP + H+ + D-Xylulose 5-phosphate  (cytosol)

110. Gamma-glutamyl-gamma aminobutyric acid dehydrogenase (GGGABADr), EC 1.2.1.-
   Gamma-glutamyl-gamma-butyraldehyde + H2O + Nicotinamide adenine dinucleotide phosphate <=> Gamma-glutamyl-gamma aminobutyric acid + 2 H+ + Nicotinamide adenine dinucleotide phosphate - reduced  (cytosol)
   Genes: WP_029013253.1

111. Gamma-glutamyl-gamma-aminobutyric acid hydrolase (GGGABAH), EC 3.5.1.94
   Gamma-glutamyl-gamma aminobutyric acid + H2O => 4-Aminobutanoate + L-Glutamate  (cytosol)
   Genes: WP_035704877.1

112. Gamma glutamyl putrescine synthase (GGPTRCS), EC 6.3.1.11
   ATP + L-Glutamate + Putrescine => ADP + Gamma-glutamyl-putrescine + H+ + Phosphate  (cytosol)
   Genes: WP_029011871.1

113. Gamma glutamyl putrescine oxidase (GGPTRCO)
   Gamma-glutamyl-putrescine + H2O + O2 => Gamma-glutamyl-gamma-butyraldehyde + Hydrogen peroxide + Ammonium  (cytosol)
   Genes: WP_029014690.1